Galactose metabolism in Aliterella atlantica CENA595

Class: Carbohydrate metabolism. Proteins placed by automatic annotation (unreviewed entries).

Member: UDP-glucose--hexose-1-phosphate uridylyltransferase (EC 2.7.7.12). Genes: UH38_15470 (A0A0D8ZQ89)
  alpha-D-galactose 1-phosphate + UDP-alpha-D-glucose = alpha-D-glucose 1-phosphate + UDP-alpha-D-galactose [RHEA:13989]
Member: UDP-glucose 4-epimerase (EC 5.1.3.2). Genes: UH38_15860 (A0A0D8ZUE9)
  UDP-alpha-D-glucose = UDP-alpha-D-galactose [RHEA:22168]
